Protein translocation > mitochondrion > outer mitochondrion membrane TOM translocation system > component Tom7
Miscanthus sinensis, MapMan bin assignment (PLAZA 5.0)

Identifier: 23.2.1.3
Parent bin: Protein translocation > mitochondrion > outer mitochondrion membrane TOM translocation system

Genes assigned to this bin (4):
Misin05G246600, MisinT029500, Misin06G238700, Misin05G204100
